Organism: Muntiacus muntjak. Proteins placed by automatic annotation (unreviewed entries).

Member: hydroperoxy icosatetraenoate dehydratase (EC 4.2.1.152). Genes: FD754_016019 (A0A5N3VPX5)
  all-trans-retinol + reduced [NADPH--hemoprotein reductase] + O2 = all-trans-retinal + oxidized [NADPH--hemoprotein reductase] + 2 H2O + H(+) [RHEA:42092]
  estrone + reduced [NADPH--hemoprotein reductase] + O2 = 2-hydroxyestrone + oxidized [NADPH--hemoprotein reductase] + H2O + H(+) [RHEA:47208]
  estrone + reduced [NADPH--hemoprotein reductase] + O2 = 4-hydroxyestrone + oxidized [NADPH--hemoprotein reductase] + H2O + H(+) [RHEA:47292]
  17beta-estradiol + reduced [NADPH--hemoprotein reductase] + O2 = 2-hydroxy-17beta-estradiol + oxidized [NADPH--hemoprotein reductase] + H2O + H(+) [RHEA:47212]
  (4Z,7Z,10Z,13Z,16Z,19Z)-docosahexaenoate + reduced [NADPH--hemoprotein reductase] + O2 = (19R,20S)-epoxy-(4Z,7Z,10Z,13Z,16Z)-docosapentaenoate + oxidized [NADPH--hemoprotein reductase] + H2O + H(+) [RHEA:52120]
  (5Z,8Z,11Z,14Z)-eicosatetraenoate + reduced [NADPH--hemoprotein reductase] + O2 = (14R,15S)-epoxy-(5Z,8Z,11Z)-eicosatrienoate + oxidized [NADPH--hemoprotein reductase] + H2O + H(+) [RHEA:49860]
  17beta-estradiol + reduced [NADPH--hemoprotein reductase] + O2 = 4-hydroxy-17beta-estradiol + oxidized [NADPH--hemoprotein reductase] + H2O + H(+) [RHEA:47280]
  all-trans-retinal + reduced [NADPH--hemoprotein reductase] + O2 = all-trans-retinoate + oxidized [NADPH--hemoprotein reductase] + H2O + 2 H(+) [RHEA:42088]
  (5S)-hydroperoxy-(6E,8Z,11Z,14Z)-eicosatetraenoate = 5-oxo-(6E,8Z,11Z,14Z)-eicosatetraenoate + H2O [RHEA:48632]
  (13S)-hydroperoxy-(9Z,11E)-octadecadienoate = 13-oxo-(9Z,11E)-octadecadienoate + H2O [RHEA:48716]
  (12S)-hydroperoxy-(5Z,8Z,10E,14Z)-eicosatetraenoate = 12-oxo-(5Z,8Z,10E,14Z)-eicosatetraenoate + H2O [RHEA:37947]
  (15S)-hydroperoxy-(5Z,8Z,11Z,13E)-eicosatetraenoate = 15-oxo-(5Z,8Z,11Z,13E)-eicosatetraenoate + H2O [RHEA:48636]
  (5Z,8Z,11Z,14Z,17Z)-eicosapentaenoate + reduced [NADPH--hemoprotein reductase] + O2 = (17R,18S)-epoxy-(5Z,8Z,11Z,14Z)-eicosatetraenoate + oxidized [NADPH--hemoprotein reductase] + H2O + H(+) [RHEA:39779]
  (5Z,8Z,11Z,14Z)-eicosatetraenoate + reduced [NADPH--hemoprotein reductase] + O2 = 19-hydroxy-(5Z,8Z,11Z,14Z)-eicosatetraenoate + oxidized [NADPH--hemoprotein reductase] + H2O + H(+) [RHEA:39759]
Member: hydroperoxy icosatetraenoate dehydratase (EC 4.2.1.152). Genes: FD754_012887 (A0A5N3VFI2)
  all-trans-retinol + reduced [NADPH--hemoprotein reductase] + O2 = all-trans-retinal + oxidized [NADPH--hemoprotein reductase] + 2 H2O + H(+) [RHEA:42092]
  17beta-estradiol + reduced [NADPH--hemoprotein reductase] + O2 = 2-hydroxy-17beta-estradiol + oxidized [NADPH--hemoprotein reductase] + H2O + H(+) [RHEA:47212]
  estrone + reduced [NADPH--hemoprotein reductase] + O2 = 4-hydroxyestrone + oxidized [NADPH--hemoprotein reductase] + H2O + H(+) [RHEA:47292]
  estrone + reduced [NADPH--hemoprotein reductase] + O2 = 2-hydroxyestrone + oxidized [NADPH--hemoprotein reductase] + H2O + H(+) [RHEA:47208]
  (4Z,7Z,10Z,13Z,16Z,19Z)-docosahexaenoate + reduced [NADPH--hemoprotein reductase] + O2 = (19R,20S)-epoxy-(4Z,7Z,10Z,13Z,16Z)-docosapentaenoate + oxidized [NADPH--hemoprotein reductase] + H2O + H(+) [RHEA:52120]
  17beta-estradiol + reduced [NADPH--hemoprotein reductase] + O2 = 4-hydroxy-17beta-estradiol + oxidized [NADPH--hemoprotein reductase] + H2O + H(+) [RHEA:47280]
  (5Z,8Z,11Z,14Z)-eicosatetraenoate + reduced [NADPH--hemoprotein reductase] + O2 = (14R,15S)-epoxy-(5Z,8Z,11Z)-eicosatrienoate + oxidized [NADPH--hemoprotein reductase] + H2O + H(+) [RHEA:49860]
  all-trans-retinal + reduced [NADPH--hemoprotein reductase] + O2 = all-trans-retinoate + oxidized [NADPH--hemoprotein reductase] + H2O + 2 H(+) [RHEA:42088]
  (15S)-hydroperoxy-(5Z,8Z,11Z,13E)-eicosatetraenoate = 15-oxo-(5Z,8Z,11Z,13E)-eicosatetraenoate + H2O [RHEA:48636]
  (12S)-hydroperoxy-(5Z,8Z,10E,14Z)-eicosatetraenoate = 12-oxo-(5Z,8Z,10E,14Z)-eicosatetraenoate + H2O [RHEA:37947]
  (13S)-hydroperoxy-(9Z,11E)-octadecadienoate = 13-oxo-(9Z,11E)-octadecadienoate + H2O [RHEA:48716]
  (5S)-hydroperoxy-(6E,8Z,11Z,14Z)-eicosatetraenoate = 5-oxo-(6E,8Z,11Z,14Z)-eicosatetraenoate + H2O [RHEA:48632]
  (5Z,8Z,11Z,14Z,17Z)-eicosapentaenoate + reduced [NADPH--hemoprotein reductase] + O2 = (17R,18S)-epoxy-(5Z,8Z,11Z,14Z)-eicosatetraenoate + oxidized [NADPH--hemoprotein reductase] + H2O + H(+) [RHEA:39779]
  (5Z,8Z,11Z,14Z)-eicosatetraenoate + reduced [NADPH--hemoprotein reductase] + O2 = 19-hydroxy-(5Z,8Z,11Z,14Z)-eicosatetraenoate + oxidized [NADPH--hemoprotein reductase] + H2O + H(+) [RHEA:39759]

Pathway: retinol metabolism (cofactor metabolism) in Muntiacus muntjak.
